Glycerolipid metabolism - Shewanella piezotolerans
KEGG pathway swp00561
Organism: Shewanella piezotolerans (Prokaryotes > Bacteria > other Gammaproteobacteria > Shewanella)
Derived from the reference map by orthology, which does not show that the pathway is active here.
Class: Metabolism > Lipid metabolism

[Acylglycerol degradation (module M00098, partly present)]
1) Triacylglycerol => 1,2-Diacyl-sn-glycerol. Triacylglycerol + H2O <=> 1,2-Diacyl-sn-glycerol + Fatty acid (R02250, EC 3.1.1.3). Catalysed by triacylglycerol lipase: swp_0654.
2) 1,2-Diacyl-sn-glycerol => 1-Acylglycerol. 1,2-Diacyl-sn-glycerol + H2O <=> 1-Acylglycerol + Fatty acid (R02687, EC 3.1.1.3). Catalysed by triacylglycerol lipase: swp_0654.
3) 1-Acylglycerol => Glycerol. Reaction R01351. No gene is listed for this step.

[Further reactions]
  sn-Glycerol 3-phosphate => 1-Acyl-sn-glycerol 3-phosphate. sn-Glycerol 3-phosphate + Acyl-CoA <=> 1-Acyl-sn-glycerol 3-phosphate + CoA (R00851, EC 2.3.1.15). Catalysed by glycerol-3-phosphate O-acyltransferase: swp_4820.
  1-Acyl-sn-glycerol 3-phosphate => Phosphatidate. Phosphatidate + CoA <=> 1-Acyl-sn-glycerol 3-phosphate + Acyl-CoA (R02241, EC 2.3.1.51). Catalysed by 1-acyl-sn-glycerol-3-phosphate acyltransferase: swp_0559.
  Glycerol => sn-Glycerol 3-phosphate. ATP + Glycerol <=> ADP + sn-Glycerol 3-phosphate (R00847, EC 2.7.1.30). Catalysed by glycerol kinase: swp_2219.
  Acyl phosphate + sn-Glycerol 3-phosphate => 1-Acyl-sn-glycerol 3-phosphate. Acyl phosphate + sn-Glycerol 3-phosphate <=> 1-Acyl-sn-glycerol 3-phosphate + Orthophosphate (R12241, EC 2.3.1.275). Catalysed by acyl phosphate:glycerol-3-phosphate acyltransferase: swp_1116.
  1,2-Diacyl-sn-glycerol => Phosphatidate. ATP + 1,2-Diacyl-sn-glycerol <=> ADP + Phosphatidate (R02240, EC 2.7.1.107). Catalysed by diacylglycerol kinase (ATP): swp_3086.
  D-Glycerate => 2-Phospho-D-glycerate. D-Glycerate + ATP <=> 2-Phospho-D-glycerate + ADP (R08572, EC 2.7.1.165). Catalysed by glycerate 2-kinase: swp_3292.
  Acyl-[acyl-carrier protein] => Acyl phosphate. Acyl-[acyl-carrier protein] + Orthophosphate <=> Acyl phosphate + Acyl-carrier protein (R12240, EC 2.3.1.274). Catalysed by phosphate acyltransferase: swp_3048.
